# Tdrd3
Organism: Rattus norvegicus (translated from human by orthology)
Evidence: text mining, prediction, high-throughput screens or automatic expansion of pathway diagrams; not curated as such by hand
Identifier: A0A8I6A6B7

Text-mined or predicted regulation:
Transcription factors without a cited paper, each regulates transcription of Tdrd3: A0A8I5ZMQ8, E2f4, Ets1, Foxa1, Foxp1, Gata2, Hnf4a, Prdm14, Tfap2c [PAZAR, DoRothEA confidence D]; A0A8I6GBK7, A6IQQ6, Gtf2b, Kmt2a, Zfp1007l1, Zfp273l-ps1, Zfx [ReMap, DoRothEA confidence D]; A6HID6 [HOCOMOCO, JASPAR, ReMap, DoRothEA confidence C]; Fos [HOCOMOCO, PAZAR, DoRothEA confidence C]